Wybutosine-tRNA(Phe) biosynthesis in Ascodesmis nigricans

Class: tRNA modification. Proteins placed by automatic annotation (unreviewed entries).

Member: tRNA 4-demethylwyosine synthase (AdoMet-dependent) (EC 4.1.3.44). Genes: EX30DRAFT_357665 (A0A4S2N469)
  N(1)-methylguanosine(37) in tRNA(Phe) + pyruvate + S-adenosyl-L-methionine = 4-demethylwyosine(37) in tRNA(Phe) + 5'-deoxyadenosine + L-methionine + CO2 + H2O [RHEA:36347]
Member: tRNA(Phe) [7-(3-amino-3-carboxypropyl)wyosine(37)-O]-methyltransferase (EC 2.1.1.290); tRNA(Phe) {7-[3-amino-3-(methoxycarbonyl)propyl]wyosine(37)-N}-methoxycarbonyltransferase (EC 2.3.1.231). Genes: EX30DRAFT_339696 (A0A4S2N004)
  7-[(3S)-3-amino-3-carboxypropyl]wyosine(37) in tRNA(Phe) + S-adenosyl-L-methionine = 7-[(3S)-(3-amino-3-methoxycarbonyl)propyl]wyosine(37) in tRNA(Phe) + S-adenosyl-L-homocysteine [RHEA:36903]
  7-[(3S)-(3-amino-3-methoxycarbonyl)propyl]wyosine(37) in tRNA(Phe) + S-adenosyl-L-methionine + CO2 = wybutosine(37) in tRNA(Phe) + S-adenosyl-L-homocysteine + 2 H(+) [RHEA:37119]
